CTP biosynthesis via de novo pathway in Salinicola corii

Class: Pyrimidine metabolism. Proteins placed by automatic annotation (unreviewed entries).

Sub-pathway: UDP from UMP (UMPK route)
Step 1 of 1: UMP kinase (EC 2.7.4.22). Genes: pyrH (F0A16_06070, A0A640WHL0)
  UMP + ATP = UDP + ADP [RHEA:24400]

Sub-pathway: CTP from UDP
Step 2 of 2: CTP synthase (glutamine hydrolyzing) (EC 6.3.4.2). Genes: pyrG (F0A16_06425, A0A640WHX2)
  UTP + L-glutamine + ATP + H2O = CTP + L-glutamate + ADP + phosphate + 2 H(+) [RHEA:26426]
  UTP + NH4(+) + ATP = CTP + ADP + phosphate + 2 H(+) [RHEA:16597]
  L-glutamine + H2O = L-glutamate + NH4(+) [RHEA:15889]
